Betaine biosynthesis via choline pathway in Moraxella caprae

Class: Amine and polyamine biosynthesis. Proteins placed by automatic annotation (unreviewed entries).

Sub-pathway: betaine from betaine aldehyde
Step 1 of 1: betaine-aldehyde dehydrogenase (EC 1.2.1.8); choline dehydrogenase (EC 1.1.99.1). Genes: betA (NCTC12877_01880, A0A378R0Q5)
  betaine aldehyde + NAD(+) + H2O = glycine betaine + NADH + 2 H(+) [RHEA:15305]
  choline + A = betaine aldehyde + AH2 [RHEA:17433]
Step 1 of 1: betaine-aldehyde dehydrogenase (EC 1.2.1.8). Genes: betB (NCTC12877_01879, A0A378R0U8)
  betaine aldehyde + NAD(+) + H2O = glycine betaine + NADH + 2 H(+) [RHEA:15305]
  betaine aldehyde + NADP(+) + H2O = glycine betaine + NADPH + 2 H(+) [RHEA:30067]
